Organism: Caenorhabditis remanei. Proteins placed by automatic annotation (unreviewed entries).

Sub-pathway: L-kynurenine from L-tryptophan
Step 1 of 2: tryptophan 2,3-dioxygenase (EC 1.13.11.11). Genes: CRE_04506 (E3LYR4)
  L-tryptophan + O2 = N-formyl-L-kynurenine [RHEA:24536]

Not placed at a step:
Other members. Genes: FL82_16864 (A0A260Z719)

Pathway: L-tryptophan degradation via kynurenine pathway (amino-acid degradation) in Caenorhabditis remanei.
